Glycerol degradation via glycerol kinase pathway in Vibrio thalassae

Class: Polyol metabolism. Proteins placed by automatic annotation (unreviewed entries).

Sub-pathway: sn-glycerol 3-phosphate from glycerol
Step 1 of 1: glycerol kinase (EC 2.7.1.30). Genes: glpK (VTH8203_01258, A0A240EH93)
  glycerol + ATP = sn-glycerol 3-phosphate + ADP + H(+) [RHEA:21644]
